Organism: Acer truncatum
Source: MapMan bin assignment (PLAZA 5.0)

Genes assigned to this bin (3):
- Atru.chr3.3682
- Atru.chr12.719
- Atru.chr12.708

MapMan bin: Protein homeostasis > ubiquitin-proteasome system > ubiquitin-fold protein conjugation > SUMO conjugation (sumoylation) > SUMO E3 ligase activities > E3 ligase (SIZ1)
Identifier: 19.2.2.2.4.1
Parent bin: Protein homeostasis > ubiquitin-proteasome system > ubiquitin-fold protein conjugation > SUMO conjugation (sumoylation) > SUMO E3 ligase activities
